One subsystem of Chaetoceros_gracilis (zimmermann-kogadeeva-group/Practical_Metabolic_modelling), a genome-scale metabolic model of Chaetoceros neogracilis: 5 reactions.
The model file names no subsystems; reactions are grouped by the subsystem or pathway that their identifiers have in BiGG, VMH, KEGG or MetaCyc, so a group may be only a fragment of its pathway.

1. RXN-8757
   4-Pyridoxate + an oxidized electron acceptor -> 5-formyl-3-hydroxy-2-methylpyidine-4-carboxylate + a reduced electron acceptor + 2 H+  (cytosol)

2. RXN-8756
   5-formyl-3-hydroxy-2-methylpyidine-4-carboxylate + H2O + NAD+ -> 3-hydroxy-2-methylpyridine-4,5-dicarboxylate + NADH + 2 H+  (cytosol)

3. 3-Hydroxy-2-methylpyridine-4,5-dicarboxylate 4-carboxy-lyase
   3-hydroxy-2-methylpyridine-4,5-dicarboxylate + H+ -> CO2 + 3-hydroxy-2-methylpyridine-5-carboxylate  (cytosol)

4. 3-hydroxy-2-methylpyridine-5-carboxylate,NADH:oxygen oxidoreductase
   3-hydroxy-2-methylpyridine-5-carboxylate + Oxygen + NAD(P)H -> E-2-(acetamidomethylidene)succinate + NAD(P)+  (cytosol)

5. 2-(Acetamidomethylene)succinate amidohydrolase (deaminating,
   E-2-(acetamidomethylidene)succinate + 2 H2O + H+ -> Succinic semialdehyde + Acetate + CO2 + NH4+  (cytosol)

Subsystem: vitamin B6 degradation